Organism: Hypholoma sublateritium FD-334 SS-4. Proteins placed by automatic annotation (unreviewed entries).

Other members. Genes: HYPSUDRAFT_138971 (A0A0D2P1Q4), HYPSUDRAFT_921903 (A0A0D2PFF7)

Pathway: cellulose degradation (glycan metabolism) in Hypholoma sublateritium FD-334 SS-4.
